Protoheme biosynthesis in Advenella kashmirensis W13003

Class: Porphyrin-containing compound metabolism. Proteins placed by automatic annotation (unreviewed entries).

Sub-pathway: protoheme from protoporphyrin-IX
Step 1 of 1: protoporphyrin ferrochelatase (EC 4.98.1.1); coproporphyrin ferrochelatase (EC 4.99.1.9). Genes: hemH (W822_20670, V8QLE7)
  heme b + 2 H(+) = protoporphyrin IX + Fe(2+) [RHEA:22584]
  Fe-coproporphyrin III + 2 H(+) = coproporphyrin III + Fe(2+) [RHEA:49572]

Not placed at a step:
Other members. Genes: W822_13695 (V8QR59)
